A KEGG organism pathway
Organism: Ruminiclostridium herbifermentans (Prokaryotes > Bacteria > Clostridia > Ruminiclostridium)
Derived from the reference map by orthology, which does not show that the pathway is active here.

[Reaction sequence 1]
(1) UDP-N-acetyl-alpha-D-glucosamine => UDP-N-acetyl-2-amino-2-deoxy-D-glucuronate. UDP-N-acetyl-alpha-D-glucosamine + 2 NAD+ + H2O <=> UDP-N-acetyl-2-amino-2-deoxy-D-glucuronate + 2 NADH + 2 H+ (R00421, EC 1.1.1.136). Catalysed by UDP-N-acetyl-D-glucosamine/UDP-N-acetyl-D-galactosamine dehydrogenase: EHE19_013830.
(2) UDP-N-acetyl-2-amino-2-deoxy-D-glucuronate <=> UDP-N-acetyl-D-galactosaminuronic acid (R08706, EC 5.1.3.45). Catalysed by UDP-N-acetylglucosamine/UDP-N-acetyl-alpha-D-glucosaminouronate 4-epimerase: EHE19_013825.
(3) From the substrate of step 1: UDP-N-acetyl-alpha-D-glucosamine <=> UDP-N-acetyl-D-galactosamine (R00418, EC 5.1.3.7). Catalysed by UDP-N-acetylglucosamine/UDP-N-acetyl-alpha-D-glucosaminouronate 4-epimerase: EHE19_013825.
(4) UDP-N-acetyl-D-galactosamine => UDP-N-acetyl-D-galactosaminuronic acid. UDP-N-acetyl-D-galactosamine + 2 NAD+ + H2O <=> UDP-N-acetyl-D-galactosaminuronic acid + 2 NADH + 2 H+ (R06894, EC 1.1.1.-). Catalysed by UDP-N-acetyl-D-glucosamine/UDP-N-acetyl-D-galactosamine dehydrogenase: EHE19_013830.

[Reaction sequence 2]
(1) GDP-mannose => GDP-4-dehydro-6-deoxy-D-mannose. GDP-mannose <=> GDP-4-dehydro-6-deoxy-D-mannose + H2O (R00888, EC 4.2.1.47). Catalysed by GDPmannose 4,6-dehydratase: gmd (EHE19_018970).
(2) GDP-4-dehydro-6-deoxy-D-mannose => GDP-L-fucose. GDP-L-fucose + NADP+ <=> GDP-4-dehydro-6-deoxy-D-mannose + NADPH + H+ (R05692, EC 1.1.1.271). Catalysed by GDP-L-fucose synthase: EHE19_018975.

[Reaction sequence 3 (genes listed for only part of it)]
(1) UDP-N-acetyl-alpha-D-glucosamine => UDP-N-acetyl-2-amino-2-deoxy-D-glucuronate. Reaction R00421 (EHE19_013830), as in step 1 of reaction sequence 1.
(2) UDP-N-acetyl-2-amino-2-deoxy-D-glucuronate => UDP-2-acetamido-2-deoxy-alpha-D-ribo-hex-3-uluronate. UDP-N-acetyl-2-amino-2-deoxy-D-glucuronate + NAD+ <=> UDP-2-acetamido-2-deoxy-alpha-D-ribo-hex-3-uluronate + NADH + H+ (R10140, EC 1.1.1.335). Catalysed by UDP-N-acetyl-2-amino-2-deoxyglucuronate dehydrogenase: EHE19_018995.
(3) UDP-2-acetamido-2-deoxy-alpha-D-ribo-hex-3-uluronate => UDP-2-acetamido-3-amino-2,3-dideoxy-alpha-D-glucuronate. UDP-2-acetamido-2-deoxy-alpha-D-ribo-hex-3-uluronate + L-Glutamate <=> UDP-2-acetamido-3-amino-2,3-dideoxy-alpha-D-glucuronate + 2-Oxoglutarate (R10141, EC 2.6.1.98). Catalysed by UDP-2-acetamido-2-deoxy-ribo-hexuluronate aminotransferase: EHE19_018985.
(4) UDP-2-acetamido-3-amino-2,3-dideoxy-alpha-D-glucuronate => UDP-2,3-diacetamido-2,3-dideoxy-alpha-D-glucuronate. Acetyl-CoA + UDP-2-acetamido-3-amino-2,3-dideoxy-alpha-D-glucuronate <=> CoA + UDP-2,3-diacetamido-2,3-dideoxy-alpha-D-glucuronate (R10100, EC 2.3.1.201). Catalysed by UDP-2-acetamido-3-amino-2,3-dideoxy-glucuronate N-acetyltransferase: EHE19_018990.
(5) UDP-2,3-diacetamido-2,3-dideoxy-alpha-D-glucuronate => UDP-2,3-diacetamido-2,3-dideoxy-alpha-D-mannuronate. Reaction R09600. No gene is listed for this step.

[Reaction sequence 4 (genes listed for only part of it)]
(1) UDP-N-acetyl-alpha-D-glucosamine => UDP-2-acetamido-2,6-dideoxy-beta-L-arabino-hexos-4-ulose. UDP-N-acetyl-alpha-D-glucosamine <=> UDP-2-acetamido-2,6-dideoxy-beta-L-arabino-hexos-4-ulose + H2O (R09697, EC 4.2.1.115). Catalysed by UDP-N-acetylglucosamine 4,6-dehydratase: pseB (EHE19_000730), EHE19_018935.
(2) UDP-2-acetamido-2,6-dideoxy-beta-L-arabino-hexos-4-ulose => UDP-2-acetamido-2,6-dideoxy-beta-L-lyxo-4-hexulose. Reaction R12553. No gene is listed for this step.
(3) UDP-2-acetamido-2,6-dideoxy-beta-L-lyxo-4-hexulose => UDP-2-acetamido-2,6-dideoxy-beta-L-talose. Reaction R12552. No gene is listed for this step.
(4) UDP-2-acetamido-2,6-dideoxy-beta-L-talose <=> UDP-N-acetyl-beta-L-fucosamine (R10676, EC 5.1.3.28). Catalysed by UDP-N-acetyl-L-fucosamine synthase: wecB (EHE19_018930).

[Reaction sequence 5 (genes listed for only part of it)]
(1) Sedoheptulose 7-phosphate <=> D-glycero-alpha-D-manno-Heptose 7-phosphate (R09769, EC 5.3.1.28). Catalysed by D-sedoheptulose 7-phosphate isomerase: EHE19_007355.
(2) D-glycero-alpha-D-manno-Heptose 7-phosphate => D-glycero-alpha-D-manno-Heptose 1,7-bisphosphate. D-glycero-alpha-D-manno-Heptose 7-phosphate + ATP <=> D-glycero-alpha-D-manno-Heptose 1,7-bisphosphate + ADP (R09770, EC 2.7.1.168). Catalysed by D-glycero-alpha-D-manno-heptose-7-phosphate kinase: EHE19_007360.
(3) D-glycero-alpha-D-manno-Heptose 1,7-bisphosphate => D-glycero-alpha-D-manno-Heptose 1-phosphate. Reaction R09771. No gene is listed for this step.
(4) D-glycero-alpha-D-manno-Heptose 1-phosphate => GDP-D-glycero-alpha-D-manno-heptose. Reaction R09772. No gene is listed for this step.

[Further reactions]
* UDP-glucose => UDP-glucuronate. UDP-glucose + H2O + 2 NAD+ <=> UDP-glucuronate + 2 NADH + 2 H+ (R00286, EC 1.1.1.22). Catalysed by UDPglucose 6-dehydrogenase: EHE19_017540.
* 2,4-Bis(acetamido)-2,4,6-trideoxy-beta-L-altropyranose => Pseudaminic acid. 2,4-Bis(acetamido)-2,4,6-trideoxy-beta-L-altropyranose + Phosphoenolpyruvate + H2O <=> Pseudaminic acid + Orthophosphate (R09841, EC 2.5.1.97). Catalysed by pseudaminic acid synthase: pseI (EHE19_000755).
* Sedoheptulose 7-phosphate <=> D-glycero-beta-D-manno-Heptose 7-phosphate (R05645, EC 5.3.1.28). Catalysed by D-sedoheptulose 7-phosphate isomerase: EHE19_007355.
* dTDP-glucose => dTDP-4-oxo-6-deoxy-D-glucose. dTDP-glucose <=> dTDP-4-oxo-6-deoxy-D-glucose + H2O (R06513, EC 4.2.1.46). Catalysed by dTDP-glucose 4,6-dehydratase: EHE19_014595.
* dTDP-4-dehydro-beta-L-rhamnose => dTDP-L-rhamnose. dTDP-L-rhamnose + NADP+ <=> dTDP-4-dehydro-beta-L-rhamnose + NADPH + H+ (R02777, EC 1.1.1.133). Catalysed by dTDP-4-dehydrorhamnose reductase: EHE19_018925.
* UDP-N-acetyl-D-mannosamine => UDP-N-acetyl-D-mannosaminouronate. UDP-N-acetyl-D-mannosamine + 2 NAD+ + H2O <=> UDP-N-acetyl-D-mannosaminouronate + 2 NADH + 2 H+ (R03317, EC 1.1.1.336). Catalysed by UDP-N-acetyl-D-mannosaminuronic acid dehydrogenase: EHE19_018530.
* D-Mannose 1-phosphate <=> GDP-mannose. GTP + D-Mannose 1-phosphate <=> Diphosphate + GDP-mannose (R00885, EC 2.7.7.13). Catalysed by mannose-1-phosphate guanylyltransferase: EHE19_019040; mannose-1-phosphate guanylyltransferase / phosphomannomutase: EHE19_003275.
* D-Glucose 1-phosphate <=> UDP-glucose. UTP + D-Glucose 1-phosphate <=> Diphosphate + UDP-glucose (R00289, EC 2.7.7.9). Catalysed by UTP--glucose-1-phosphate uridylyltransferase: galU (EHE19_018635).
* N-Acetyl-alpha-D-glucosamine 1-phosphate => UDP-N-acetyl-alpha-D-glucosamine. UTP + N-Acetyl-alpha-D-glucosamine 1-phosphate <=> Diphosphate + UDP-N-acetyl-alpha-D-glucosamine (R00416, EC 2.7.7.23). Catalysed by bifunctional UDP-N-acetylglucosamine pyrophosphorylase / glucosamine-1-phosphate N-acetyltransferase: EHE19_002540.

This pathway is O-Antigen nucleotide sugar biosynthesis - Ruminiclostridium herbifermentans.
KEGG pathway rher00541
Class: Metabolism > Glycan biosynthesis and metabolism

[Modules complete in this genome]
* GDP-L-Fuc biosynthesis, GDP-Man => GDP-L-Fuc (M01016)
* UDP-GalNAcA biosynthesis, UDP-GlcNAc => UDP-GalNAcA (M01036)
